GDP-L-fucose biosynthesis via de novo pathway in Chara braunii

Class: Nucleotide-sugar biosynthesis. Proteins placed by automatic annotation (unreviewed entries).

Sub-pathway: GDP-L-fucose from GDP-alpha-D-mannose
Step 2 of 2: GDP-L-fucose synthase (EC 1.1.1.271). Genes: CBR_g8654 (A0A388JS42)
  GDP-beta-L-fucose + NADP(+) = GDP-4-dehydro-alpha-D-rhamnose + NADPH + H(+) [RHEA:18885]
